MapMan bin: Cell cycle organisation > organellar DNA replication > genome stability maintenance > regulatory factor (MSH1)
Species: Aegilops tauschii
Database: MapMan bin assignment (PLAZA 5.0)
Identifier: 13.5.8.5
Parent bin: Cell cycle organisation > organellar DNA replication > genome stability maintenance

Genes assigned to this bin (1):
- AET2Gv20812400
